N-acylneuraminate-9-phosphatase (Nanp, UniProt Q9CPT3)

Organism: Mus musculus
EC: 3.1.3.29

Reactions catalysed:
N-Acetylneuraminate 9-phosphate + Water => N-Acetylneuraminic acid + Phosphate